Glycine biosynthesis in Geoglobus ahangari

Class: Amino-acid biosynthesis. Proteins placed by automatic annotation (unreviewed entries).

Sub-pathway: glycine from L-serine
Step 1 of 1. Genes: glyA (GAH_00806, A0A0F7IGS3)
  5,10-methylenetetrahydromethanopterin + glycine + H2O = 5,6,7,8-tetrahydromethanopterin + L-serine [RHEA:47104]
